# One carbon pool by folate - Acinetobacter baylyi
KEGG pathway aci00670
Organism: Acinetobacter baylyi (Prokaryotes > Bacteria > other Gammaproteobacteria > Acinetobacter)
Projected from a reference pathway through KEGG orthologs, so not all of it need apply to this organism.
Class: Metabolism > Metabolism of cofactors and vitamins

## Betaine biosynthesis, choline => betaine (module M00555, complete in this genome)
Step 1: Choline => Betaine aldehyde. Choline + Acceptor <=> Betaine aldehyde + Reduced acceptor (R01025, EC 1.1.99.1). Catalysed by choline dehydrogenase: betA (ACIAD1008).
Step 2: Betaine aldehyde => Betaine. Betaine aldehyde + NAD+ + H2O <=> Betaine + NADH + 2 H+ (R02565, EC 1.2.1.8). Catalysed by betaine-aldehyde dehydrogenase: betB (ACIAD1009). Alternatively: Betaine aldehyde + NADP+ + H2O <=> Betaine + NADPH + 2 H+ (R02566, EC 1.2.1.8). Catalysed by betaine-aldehyde dehydrogenase: betB.

## C1-unit interconversion, prokaryotes (module M00140, partly present)
Step 1: Tetrahydrofolate <=> 5,10-Methylenetetrahydrofolate. 5,10-Methylenetetrahydrofolate + Glycine + H2O <=> Tetrahydrofolate + L-Serine (R00945, EC 2.1.2.1). Catalysed by glycine hydroxymethyltransferase: glyA (ACIAD2255).
Step 2: 5,10-Methylenetetrahydrofolate <=> 5,10-Methenyltetrahydrofolate. 5,10-Methylenetetrahydrofolate + NADP+ <=> 5,10-Methenyltetrahydrofolate + NADPH (R01220, EC 1.5.1.5). Catalysed by methylenetetrahydrofolate dehydrogenase (NADP+) / methenyltetrahydrofolate cyclohydrolase: folD (ACIAD2553), folD (ACIAD2847).
Step 3: 5,10-Methenyltetrahydrofolate <=> 10-Formyltetrahydrofolate. 5,10-Methenyltetrahydrofolate + H2O <=> 10-Formyltetrahydrofolate + H+ (R01655, EC 3.5.4.9). Catalysed by methylenetetrahydrofolate dehydrogenase (NADP+) / methenyltetrahydrofolate cyclohydrolase: folD.
Step 4: 10-Formyltetrahydrofolate <=> Tetrahydrofolate. Reaction R00943. No gene is listed for this step.

## Methionine degradation (module M00035, partly present)
Step 1: L-Methionine => S-Adenosyl-L-methionine. Orthophosphate + Diphosphate + S-Adenosyl-L-methionine <=> ATP + L-Methionine + H2O (R00177, EC 2.5.1.6). Catalysed by S-adenosylmethionine synthetase: metK (ACIAD2037).
Step 2: S-Adenosyl-L-methionine => S-Adenosyl-L-homocysteine. Reaction R04858. No gene is listed for this step.
Step 3: S-Adenosyl-L-homocysteine => L-Homocysteine. S-Adenosyl-L-homocysteine + H2O <=> Adenosine + L-Homocysteine (R00192, EC 3.13.2.1). Catalysed by adenosylhomocysteinase: sahH (ACIAD2282).
Step 4: L-Serine + L-Homocysteine => L-Cystathionine. Reaction R01290. No gene is listed for this step.

## Further reactions
5-Methyltetrahydrofolate <=> Tetrahydrofolate. 5-Methyltetrahydrofolate + L-Homocysteine <=> Tetrahydrofolate + L-Methionine (R00946, EC 2.1.1.13). Catalysed by 5-methyltetrahydrofolate--homocysteine methyltransferase: metH (ACIAD1045).
5,10-Methylenetetrahydrofolate <=> Dihydrofolate. dUMP + 5,10-Methylenetetrahydrofolate <=> Dihydrofolate + dTMP (R02101, EC 2.1.1.45). Catalysed by thymidylate synthase: thyA (ACIAD0515).
Dihydrofolate <=> Tetrahydrofolate. Tetrahydrofolate + NAD+ <=> Dihydrofolate + NADH + H+ (R00936, EC 1.5.1.3). Catalysed by dihydrofolate reductase: folA (ACIAD0514).
Dihydrofolate <=> Tetrahydrofolate. Tetrahydrofolate + NADP+ <=> Dihydrofolate + NADPH + H+ (R00939, EC 1.5.1.3). Catalysed by dihydrofolate reductase: folA.
5,10-Methylenetetrahydrofolate => 5-Methyltetrahydrofolate. 5-Methyltetrahydrofolate + NAD+ <=> 5,10-Methylenetetrahydrofolate + NADH + H+ (R07168, EC 1.5.1.54). Catalysed by methylenetetrahydrofolate reductase (NADH): ACIAD1783, metF (ACIAD2283).
Folinic acid => 5,10-Methenyltetrahydrofolate. ATP + Folinic acid + H+ <=> ADP + Orthophosphate + 5,10-Methenyltetrahydrofolate (R02301, EC 6.3.3.2). Catalysed by 5-formyltetrahydrofolate cyclo-ligase: ACIAD1116.
5,10-Methenyltetrahydrofolate => Tetrahydrofolate. 5'-Phosphoribosylglycinamide + 5,10-Methenyltetrahydrofolate + H2O <=> 5'-Phosphoribosyl-N-formylglycinamide + Tetrahydrofolate (R04326, EC 2.1.2.2). Catalysed by phosphoribosylglycinamide formyltransferase 1: purN (ACIAD2635).
10-Formyltetrahydrofolate => Tetrahydrofolate. 10-Formyltetrahydrofolate + H2O <=> Formate + Tetrahydrofolate (R00944, EC 3.5.1.10). Catalysed by formyltetrahydrofolate deformylase: purU1 (ACIAD0505), purU (ACIAD2554).
10-Formyltetrahydrofolate <=> Tetrahydrofolate. 10-Formyltetrahydrofolate + 5'-Phosphoribosylglycinamide <=> Tetrahydrofolate + 5'-Phosphoribosyl-N-formylglycinamide (R04325, EC 2.1.2.2). Catalysed by phosphoribosylglycinamide formyltransferase 1: purN.
10-Formyltetrahydrofolate <=> Tetrahydrofolate. 10-Formyltetrahydrofolate + 1-(5'-Phosphoribosyl)-5-amino-4-imidazolecarboxamide <=> Tetrahydrofolate + 1-(5'-Phosphoribosyl)-5-formamido-4-imidazolecarboxamide (R04560, EC 2.1.2.3). Catalysed by phosphoribosylaminoimidazolecarboxamide formyltransferase / IMP cyclohydrolase: purH (ACIAD2447).
Folate => Tetrahydrofolate. Tetrahydrofolate + 2 NAD+ <=> Folate + 2 NADH + 2 H+ (R00937, EC 1.5.1.3). Catalysed by dihydrofolate reductase: folA.
Folate => Tetrahydrofolate. Tetrahydrofolate + 2 NADP+ <=> Folate + 2 NADPH + 2 H+ (R00940, EC 1.5.1.3). Catalysed by dihydrofolate reductase: folA.
Folate <=> Dihydrofolate. Dihydrofolate + NAD+ <=> Folate + NADH + H+ (R02235, EC 1.5.1.3). Catalysed by dihydrofolate reductase: folA.
Folate <=> Dihydrofolate. Dihydrofolate + NADP+ <=> Folate + NADPH + H+ (R02236, EC 1.5.1.3). Catalysed by dihydrofolate reductase: folA.

## Other genes on the map
acoL (ACIAD1020): dihydrolipoyl dehydrogenase [K00382; EC 1.8.1.4]
lpd (ACIAD2874): dihydrolipoyl dehydrogenase [K00382; EC 1.8.1.4]
ACIAD3145: dihydrolipoyl dehydrogenase [K00382; EC 1.8.1.4]
gcvH (ACIAD1876): glycine cleavage system H protein [K02437]

## Modules complete in this genome
Betaine biosynthesis, choline => betaine (M00555)
